# Pathogenic Escherichia coli infection - Ewingella americana
KEGG pathway eame05130
Organism: Ewingella americana (Prokaryotes > Bacteria > Enterobacteria > Ewingella)
Derived from the reference map by orthology, which does not show that the pathway is active here.
Only part of this genome's gene assignments is listed here.
Class: Human Diseases > Infectious disease: bacterial

Enteropathogenic E. coli (EPEC) and enterohemorrhagic E. coli (EHEC) are closely related pathogenic strains of Escherichia coli. The hallmark of EPEC/EHEC infections is induction of attaching and effacing (A/E) lesions that damage intestinal epithelial cells. The capacity to form A/E lesions is encoded mainly by the locus of enterocyte effacement (LEE) pathogenicity island. Tir, Map, EspF, EspG are known LEE-encoded effector proteins secreted via the type III secretion system, which is also LEE-encoded, into the host cell. EPEC and EHEC Tir's link the extracellular bacterium to the cell cytoskeleton. Map and EspF are involved in mitochondrion membrane permeabilization. EspG interacts with tubulins and stimulates microtubule destabilization. LEE-encoded adhesin or intimin (Eae) is exported via the general secretory pathway to the periplasm, where it is inserted into the outer membrane. In addition to Tir, two potential host cell-carried intimin receptors, beta1 integrin (ITGB1) and nucleolin (NCL), have so far been identified. The distinguishing feature of EHEC is the elaboration of Shiga-like toxin (Stx). Stx cleaves ribosomal RNA, thereby disrupting protein synthesis and killing the intoxicated epithelial or endothelial cells.

Genes
* gapA (GXP68_09840): glyceraldehyde-3-phosphate dehydrogenase [K00134; EC 1.2.1.12]
* gap (GXP68_22125): type I glyceraldehyde-3-phosphate dehydrogenase [K00134; EC 1.2.1.12]
